Hopanoid biosynthesis in Peribacillus muralis

Class: Secondary metabolite biosynthesis. Proteins placed by automatic annotation (unreviewed entries).

Other members. Genes: ABE28_021965 (A0A1B3XUY7)
